A KEGG organism pathway
Organism: Gemella sanguinis (Prokaryotes > Bacteria > Bacilli > Gemella)
Projected from a reference pathway through KEGG orthologs, so not all of it need apply to this organism.
Only part of this genome's gene assignments is listed here.

Reactions
- 4-Phospho-L-aspartate => L-Aspartate 4-semialdehyde. L-Aspartate 4-semialdehyde + Orthophosphate + NADP+ <=> 4-Phospho-L-aspartate + NADPH + H+ (R02291, EC 1.2.1.11). Catalysed by aspartate-semialdehyde dehydrogenase: asd (FOC50_06715).
- 2,3,4,5-Tetrahydrodipicolinate => N-Acetyl-L-2-amino-6-oxopimelate. 2,3,4,5-Tetrahydrodipicolinate + Acetyl-CoA + H2O <=> N-Acetyl-L-2-amino-6-oxopimelate + CoA (R04364, EC 2.3.1.89). Catalysed by tetrahydrodipicolinate N-acetyltransferase: dapD (FOC50_06245).
- meso-2,6-Diaminoheptanedioate => L-Lysine. meso-2,6-Diaminoheptanedioate <=> L-Lysine + CO2 (R00451, EC 4.1.1.20). Catalysed by diaminopimelate decarboxylase: lysA (FOC50_06230).
- N-Succinyl-LL-2,6-diaminoheptanedioate => LL-2,6-Diaminoheptanedioate. N-Succinyl-LL-2,6-diaminoheptanedioate + H2O <=> Succinate + LL-2,6-Diaminoheptanedioate (R02734, EC 3.5.1.18). Catalysed by succinyl-diaminopimelate desuccinylase: pepV (FOC50_07220).
- UDP-N-acetylmuramoyl-L-alanyl-gamma-D-glutamyl-meso-2,6-diaminopimelate => UDP-N-acetylmuramoyl-L-alanyl-D-glutamyl-6-carboxy-L-lysyl-D-alanyl-D-alanine. ATP + UDP-N-acetylmuramoyl-L-alanyl-gamma-D-glutamyl-meso-2,6-diaminopimelate + D-Alanyl-D-alanine <=> ADP + Orthophosphate + UDP-N-acetylmuramoyl-L-alanyl-D-glutamyl-6-carboxy-L-lysyl-D-alanyl-D-alanine (R04617, EC 6.3.2.10). Catalysed by UDP-N-acetylmuramoyl-tripeptide--D-alanyl-D-alanine ligase: murF (FOC50_00700).
- L-Homoserine <=> L-Aspartate 4-semialdehyde. L-Homoserine + NAD+ <=> L-Aspartate 4-semialdehyde + NADH + H+ (R01773, EC 1.1.1.3). Catalysed by homoserine dehydrogenase: FOC50_06730.
- L-Homoserine <=> L-Aspartate 4-semialdehyde. L-Homoserine + NADP+ <=> L-Aspartate 4-semialdehyde + NADPH + H+ (R01775, EC 1.1.1.3). Catalysed by homoserine dehydrogenase: FOC50_06730.

The pathway described above: Lysine biosynthesis - Gemella sanguinis
KEGG pathway gsa00300
Class: Metabolism > Amino acid metabolism
